EMBL GEMs Micromonospora lupini str Lupac 08: Membrane bioenergetics
Organism: Micromonospora lupini str Lupac 08
4 reactions and 7 genes.
The model file names no subsystems; reactions are grouped by the subsystem or pathway that their identifiers have in BiGG, VMH, KEGG or MetaCyc, so a group may be only a fragment of its pathway.

- FMN + H+ + Nicotinamide adenine dinucleotide phosphate - reduced → Nicotinamide adenine dinucleotide phosphate + Flavin mononucleotide reduced in the cytosol. FMN reductase  NADPH dependent, no gene assigned.
- 2 H+ [cytosol] + 0.5 O2 [cytosol] + Menaquinol 7 [cytosol] → H2O [cytosol] + 2 H+ [extracellular space] + Menaquinone 7 [cytosol]. Menaquinol oxidase  71 protons, encoded by WP_007455476.1 and WP_007455478.1.
- H+ + Nicotinamide adenine dinucleotide - reduced + Menaquinone 7 → Nicotinamide adenine dinucleotide + Menaquinol 7 in the cytosol. NADH dehydrogenase  Menaquinone 7  no proton, encoded by WP_007455700.1 or WP_007459547.1 or WP_007463682.1.
- 2 H+ [cytosol] + Nitrate [cytosol] + Menaquinol 7 [cytosol] → H2O [cytosol] + Nitrite [cytosol] + 2 H+ [extracellular space] + Menaquinone 7 [cytosol]. Nitrate reductase, encoded by WP_007462231.1 and WP_007465168.1.